One subsystem of EMBL GEMs Amycolatopsis nigrescens CSC17Ta 90, a genome-scale metabolic model of Amycolatopsis nigrescens CSC17Ta 90: 109 reactions and 75 genes.
The model file names no subsystems; reactions are grouped by the subsystem or pathway that their identifiers have in BiGG, VMH, KEGG or MetaCyc, so a group may be only a fragment of its pathway.

1. Adenylate kinase, EC 2.7.4.3
   AMP + ATP <=> 2 ADP  (cytosol)
   Genes: WP_026360387.1

2. Adentylate kinase (GTP), EC 2.7.4.4
   AMP + GTP <=> ADP + GDP  (cytosol)
   Genes: WP_026360387.1

3. Adenylate cyclase, EC 4.6.1.1
   ATP => CAMP + Diphosphate  (cytosol)
   Genes: WP_020669245.1 or WP_020670967.1 or WP_020671156.1 or WP_020673238.1 or WP_026360514.1

4. 3',5'-cyclic-nucleotide phosphodiesterase, EC 3.1.4.53
   CAMP + H2O => AMP + H+  (cytosol)
   Genes: WP_020671409.1 or WP_020672750.1 or WP_026360400.1

5. ADPribose diphosphatase, EC 3.6.1.13
   ADPribose + H2O => AMP + 2 H+ + Alpha-D-Ribose 5-phosphate  (cytosol)
   Genes: WP_020670480.1 or WP_020671501.1 or WP_020672053.1 or WP_020672086.1 or WP_026360527.1

6. Ap4A synthetase, EC 2.7.7
   2 ATP + H+ => P1,P4-Bis(5'-adenosyl) tetraphosphate + Diphosphate  (cytosol)
   Genes: WP_020667935.1

7. Ap4A hydrolase, EC 3.6.1.41
   P1,P4-Bis(5'-adenosyl) tetraphosphate + H2O => 2 ADP + 2 H+  (cytosol)
   Genes: WP_020669967.1 or WP_020670396.1

8. ATP amine hydrolysis (spontaneous), EC 3.5.4.18
   ATP + H+ + H2O => ITP + Ammonium  (cytosol)
   Genes: none (spontaneous)

9. Adentylate kinase (ITP)
   AMP + ITP <=> ADP + IDP  (cytosol)
   Genes: WP_026360387.1

10. Nucleoside-triphosphatase (ITP), EC 3.6.1.5
   H2O + ITP => H+ + IDP + Phosphate  (cytosol)
   Genes: WP_020670528.1

11. Nucleoside triphosphate pyrophosphorylase (itp), EC 3.6.1.8
   H2O + ITP => H+ + IMP + Diphosphate  (cytosol)
   Genes: WP_020670759.1

12. 5'-nucleotidase (IMP), EC 3.1.3.5
   H2O + IMP => Inosine + Phosphate  (cytosol)
   Genes: WP_020666984.1

13. Inosine hydrolase, EC 3.2.2.8
   H2O + Inosine => Hypoxanthine + D-Ribose  (cytosol)
   Genes: WP_020671049.1

14. Hypoxanthine dehydrogenase, EC 1.17.1.4
   H2O + Hypoxanthine + NAD+ => H+ + NADH + Xanthine  (cytosol)
   Genes: WP_020666698.1 or WP_020671214.1

15. Purine-nucleoside phosphorylase (Xanthosine), EC 2.4.2.1
   Phosphate + Xanthosine <=> Alpha-D-Ribose 1-phosphate + Xanthine  (cytosol)
   Genes: WP_020668197.1

16. Purine-nucleoside phosphorylase (Adenosine), EC 2.4.2.1
   Adenosine + Phosphate <=> Adenine + Alpha-D-Ribose 1-phosphate  (cytosol)
   Genes: WP_020668197.1 or WP_026359929.1

17. Adenine phosphoribosyltransferase, EC 2.4.2.8
   Adenine + 5-Phospho-alpha-D-ribose 1-diphosphate => AMP + Diphosphate  (cytosol)
   Genes: WP_020672603.1

18. Purine-nucleoside phosphorylase (Deoxyadenosine), EC 2.4.2.1
   Deoxyadenosine + Phosphate <=> 2-Deoxy-D-ribose 1-phosphate + Adenine  (cytosol)
   Genes: WP_020668197.1 or WP_026359929.1

19. Deoxyuridine phosphorylase, EC 2.4.2.4
   Deoxyuridine + Phosphate <=> 2-Deoxy-D-ribose 1-phosphate + Uracil  (cytosol)
   Genes: WP_026359929.1

20. Purine-nucleoside phosphorylase (Deoxyguanosine), EC 2.4.2.4
   Deoxyguanosine + Phosphate <=> 2-Deoxy-D-ribose 1-phosphate + Guanine  (cytosol)
   Genes: WP_020668197.1

21. Purine-nucleoside phosphorylase (Deoxyinosine), EC 2.4.2.4
   Deoxyinosine + Phosphate <=> 2-Deoxy-D-ribose 1-phosphate + Hypoxanthine  (cytosol)
   Genes: WP_020668197.1

22. Thymidine phosphorylase, EC 2.4.2.4
   Phosphate + Thymidine <=> 2-Deoxy-D-ribose 1-phosphate + Thymine  (cytosol)
   Genes: WP_051116305.1

23. Hypoxanthine phosphoribosyltransferase (Hypoxanthine), EC 2.4.2.8
   Hypoxanthine + 5-Phospho-alpha-D-ribose 1-diphosphate => IMP + Diphosphate  (cytosol)
   Genes: WP_020669694.1 or WP_020669734.1

24. Purine-nucleoside phosphorylase (Inosine), EC 2.4.2.15
   Inosine + Phosphate <=> Hypoxanthine + Alpha-D-Ribose 1-phosphate  (cytosol)
   Genes: WP_020668197.1

25. Purine-nucleoside phosphorylase (Guanosine), EC 2.4.2.15
   Guanosine + Phosphate <=> Guanine + Alpha-D-Ribose 1-phosphate  (cytosol)
   Genes: WP_020668197.1

26. Guanine deaminase, EC 3.5.4.3
   Guanine + H+ + H2O => Ammonium + Xanthine  (cytosol)
   Genes: WP_020671215.1

27. Xanthine dehydrogenase, EC 1.17.1.4
   H2O + NAD+ + Xanthine => H+ + NADH + Urate  (cytosol)
   Genes: WP_020666698.1 or WP_020671214.1 or WP_020674049.1

28. Xanthine phosphoribosyltransferase, EC 2.4.2.8
   5-Phospho-alpha-D-ribose 1-diphosphate + Xanthine => Diphosphate + Xanthosine 5'-phosphate  (cytosol)
   Genes: WP_020669694.1

29. 5'-nucleotidase (XMP), EC 3.1.3.5
   H2O + Xanthosine 5'-phosphate => Phosphate + Xanthosine  (cytosol)
   Genes: WP_020666984.1

30. Xanthosine hydrolase, EC 3.2.2.1
   H2O + Xanthosine => D-Ribose + Xanthine  (cytosol)
   Genes: WP_020671049.1

31. Guanine phosphoribosyltransferase, EC 2.4.2.8
   Guanine + 5-Phospho-alpha-D-ribose 1-diphosphate => GMP + Diphosphate  (cytosol)
   Genes: WP_020669694.1

32. Guanylate kinase (GMP:ATP), EC 2.7.4.8
   ATP + GMP <=> ADP + GDP  (cytosol)
   Genes: WP_026361296.1

33. 5'-nucleotidase (GMP), EC 3.1.3.5
   GMP + H2O => Guanosine + Phosphate  (cytosol)
   Genes: WP_020666984.1

34. Uracil phosphoribosyltransferase, EC 2.4.2.9
   5-Phospho-alpha-D-ribose 1-diphosphate + Uracil => Diphosphate + UMP  (cytosol)
   Genes: WP_020668214.1 or WP_026361294.1

35. 5'-nucleotidase (UMP), EC 3.1.3.5
   H2O + UMP => Phosphate + Uridine  (cytosol)
   Genes: WP_020666984.1 or WP_020669805.1

36. Uridine kinase  ATPUridine, EC 2.7.1.48
   ATP + Uridine => ADP + H+ + UMP  (cytosol)
   Genes: WP_020669310.1

37. UMP kinase, EC 2.7.4.4
   ATP + UMP <=> ADP + UDP  (cytosol)
   Genes: WP_020672067.1 or WP_026360995.1

38. Uridine kinase (GTP:Uridine), EC 2.7.1.48
   GTP + Uridine => GDP + H+ + UMP  (cytosol)
   Genes: WP_020669310.1

39. Cytosine deaminase, EC 3.5.4.1
   Cytosine + H+ + H2O => Ammonium + Uracil  (cytosol)
   Genes: WP_020668728.1 or WP_020672788.1

40. Cytidylate kinase (CMP), EC 2.7.4.25
   ATP + CMP <=> ADP + CDP  (cytosol)
   Genes: WP_020672067.1

41. Nucleoside-diphosphate kinase (ATP:CDP), EC 2.7.4.6
   ATP + CDP <=> ADP + CTP  (cytosol)
   Genes: WP_020666300.1

42. Nucleoside-triphosphatase (CTP), EC 3.6.1.5
   CTP + H2O => CDP + H+ + Phosphate  (cytosol)
   Genes: WP_020670528.1

43. Ribonucleoside-diphosphate reductase (CDP), EC 1.17.4.1
   CDP + Reduced thioredoxin => DCDP + H2O + Oxidized thioredoxin  (cytosol)
   Genes: WP_020671661.1 or WP_020671935.1 or WP_020674116.1 or (WP_020672768.1 and WP_020672769.1)

44. Cytidylate kinase (dCMP), EC 2.7.4.25
   ATP + DCMP <=> ADP + DCDP  (cytosol)
   Genes: WP_020672067.1

45. Nucleoside-diphosphate kinase (ATP:dCDP), EC 2.7.4.6
   ATP + DCDP <=> ADP + DCTP  (cytosol)
   Genes: WP_020666300.1

46. DCTP deaminase, EC 3.5.4.13
   DCTP + H+ + H2O => DUTP + Ammonium  (cytosol)
   Genes: WP_020669262.1

47. DUTP diphosphatase, EC 3.6.1.23
   DUTP + H2O => DUMP + H+ + Diphosphate  (cytosol)
   Genes: WP_020671871.1

48. 5'-nucleotidase (dUMP), EC 3.1.3.89
   DUMP + H2O => Deoxyuridine + Phosphate  (cytosol)
   Genes: WP_020666984.1 or WP_020669805.1

49. Deoxyuridine kinase (ATP:Deoxyuridine), EC 2.7.1.21
   ATP + Deoxyuridine => ADP + DUMP + H+  (cytosol)
   Genes: WP_020673458.1

50. Thymidylate synthase, EC 2.1.1.45
   DUMP + 5,10-Methylenetetrahydrofolate => 7,8-Dihydrofolate + DTMP  (cytosol)
   Genes: WP_020665901.1 or WP_020671366.1

51. DTMP kinase, EC 2.7.4.9
   ATP + DTMP <=> ADP + DTDP  (cytosol)
   Genes: WP_020669720.1 or WP_026360838.1

52. Nucleoside-diphosphate kinase (ATP:dTDP), EC 2.7.4.6
   ATP + DTDP <=> ADP + DTTP  (cytosol)
   Genes: WP_020666300.1

53. Nucleoside triphosphate pyrophosphorylase (dttp), EC 3.6.1.19
   DTTP + H2O => DTMP + H+ + Diphosphate  (cytosol)
   Genes: WP_020670325.1

54. 5'-nucleotidase (dTMP), EC 3.1.3.89
   DTMP + H2O => Phosphate + Thymidine  (cytosol)
   Genes: WP_020666984.1 or WP_020669805.1

55. Thymidine kinase (ATP:thymidine), EC 2.7.1.21
   ATP + Thymidine => ADP + DTMP + H+  (cytosol)
   Genes: WP_020673458.1

56. Nucleoside-diphosphate kinase (ATP:dUDP), EC 2.7.4.6
   ATP + DUDP <=> ADP + DUTP  (cytosol)
   Genes: WP_020666300.1

57. Nucleoside triphosphate pyrophosphorylase (dctp), EC 3.6.1.65
   DCTP + H2O => DCMP + H+ + Diphosphate  (cytosol)
   Genes: WP_020670325.1 or WP_020670480.1 or WP_026360527.1

58. 5'-nucleotidase (dCMP), EC 3.1.3.89
   DCMP + H2O => Deoxycytidine + Phosphate  (cytosol)
   Genes: WP_020666984.1

59. Deoxycytidine deaminase, EC 3.5.4.5
   Deoxycytidine + H+ + H2O => Deoxyuridine + Ammonium  (cytosol)

60. Nucleoside triphosphate pyrophosphorylase (ctp), EC 3.6.1.8
   CTP + H2O => CMP + H+ + Diphosphate  (cytosol)
   Genes: WP_020670325.1 or WP_020670480.1 or WP_026360527.1

61. Ribonucleoside-triphosphate reductase (CTP) (flavodoxin)
   CTP + Flavodoxin (reduced) - obsolete => DCTP + H2O + Flavodoxin (oxidized) - obsolete  (cytosol)

62. Diguanylate cyclase
   2 GTP => 2 Diphosphate + Cyclic diguanosine monophosphate  (cytosol)
   Genes: WP_020667331.1 or WP_020669083.1 or WP_020670147.1 or WP_020670778.1 or WP_020671969.1 or WP_020674280.1 or WP_020674281.1 or WP_026360400.1 or WP_026361147.1 or WP_084628457.1

63. GTP diphosphohydrolase, EC 3.6.1.5
   GTP + 2 H2O => GMP + 2 H+ + 2 Phosphate  (cytosol)
   Genes: WP_026361283.1

64. GTP amine hydrolysis (spontaneous)
   GTP + H+ + H2O => Ammonium + XTP  (cytosol)
   Genes: none (spontaneous)

65. Nucleoside triphosphate pyrophosphorylase (xtp), EC 3.6.1.66
   H2O + XTP => H+ + Diphosphate + Xanthosine 5'-phosphate  (cytosol)
   Genes: WP_020670759.1

66. Guanylate cyclase, EC 4.6.1.2
   GTP => 3',5'-Cyclic GMP + Diphosphate  (cytosol)
   Genes: WP_026360514.1

67. 3',5'-cyclic-nucleotide phosphodiesterase, EC 3.1.4.35
   3',5'-Cyclic GMP + H2O => GMP + H+  (cytosol)
   Genes: WP_020671409.1 or WP_020672750.1 or WP_026360400.1

68. Linear diguanylate phosphodiesterase
   H2O + 5-Phosphoguanylyl(3->5)guanosine => 2 GMP + H+  (cytosol)

69. Nucleoside-diphosphate kinase (ATP:GDP), EC 2.7.4.6
   ATP + GDP <=> ADP + GTP  (cytosol)
   Genes: WP_020666300.1

70. Nucleoside-diphosphate kinase (ATP:UDP), EC 2.7.4.6
   ATP + UDP <=> ADP + UTP  (cytosol)
   Genes: WP_020666300.1

71. Nucleoside triphosphate pyrophosphorylase (utp), EC 3.6.1.8
   H2O + UTP => H+ + Diphosphate + UMP  (cytosol)
   Genes: WP_020670325.1

72. Nicotinate-nucleotide adenylyltransferase, EC 2.7.7.18
   ATP + H+ + Nicotinate D-ribonucleotide <=> Deamino-NAD+ + Diphosphate  (cytosol)
   Genes: WP_026360288.1 or WP_084628215.1

73. 5'-nucleotidase (XMP), EC 3.1.3.5
   H2O + Xanthosine 5'-phosphate => Phosphate + Xanthosine  (periplasm)
   Genes: WP_020669255.1

74. 5'-nucleotidase (IMP), EC 3.1.3.5
   H2O + IMP => Inosine + Phosphate  (periplasm)
   Genes: WP_020669255.1

75. 5'-nucleotidase (UMP), EC 3.1.3.5
   H2O + UMP => Phosphate + Uridine  (periplasm)
   Genes: WP_020669255.1

76. 5'-nucleotidase (dCMP), EC 3.1.3.89
   DCMP + H2O => Deoxycytidine + Phosphate  (periplasm)
   Genes: WP_020669255.1

77. 5'-nucleotidase (CMP), EC 3.1.3.91
   CMP + H2O => Cytidine + Phosphate  (cytosol)
   Genes: WP_020666984.1

78. Cytidine deaminase, EC 3.5.4.5
   Cytidine + H+ + H2O => Ammonium + Uridine  (cytosol)
   Genes: WP_020668240.1

79. ATP:cytidine 5'-phosphotransferase, EC 2.7.1.48
   ATP + Cytidine => ADP + CMP + H+  (cytosol)
   Genes: WP_020669310.1

80. Cytidine kinase (GTP), EC 2.7.1.48
   Cytidine + GTP => CMP + GDP + H+  (cytosol)
   Genes: WP_020669310.1

81. 5'-nucleotidase (CMP), EC 3.1.3.91
   CMP + H2O => Cytidine + Phosphate  (periplasm)
   Genes: WP_020669255.1

82. 5'-nucleotidase (dTMP), EC 3.1.3.89
   DTMP + H2O => Phosphate + Thymidine  (periplasm)
   Genes: WP_020669255.1

83. 5'-nucleotidase (dAMP), EC 3.1.3.89
   DAMP + H2O => Deoxyadenosine + Phosphate  (periplasm)
   Genes: WP_020669255.1

84. 5'-nucleotidase (AMP), EC 3.1.3.5
   AMP + H2O => Adenosine + Phosphate  (cytosol)
   Genes: WP_020666984.1

85. Adenosine deaminase, EC 3.5.4.4
   Adenosine + H+ + H2O => Inosine + Ammonium  (cytosol)
   Genes: WP_020665995.1 or WP_020668237.1 or WP_020672881.1 or WP_020674359.1

86. Adenosine kinase, EC 2.7.1.74
   Adenosine + ATP => ADP + AMP + H+  (cytosol)
   Genes: WP_020671466.1

87. 5'-nucleotidase (AMP), EC 3.1.3.5
   AMP + H2O => Adenosine + Phosphate  (periplasm)
   Genes: WP_020669255.1

88. 5'-nucleotidase (dGMP), EC 3.1.3.89
   DGMP + H2O => Deoxyguanosine + Phosphate  (periplasm)
   Genes: WP_020669255.1

89. 5'-nucleotidase (GMP), EC 3.1.3.5
   GMP + H2O => Guanosine + Phosphate  (periplasm)
   Genes: WP_020669255.1

90. Nucleoside-triphosphatase (GTP), EC 3.6.5.6
   GTP + H2O => GDP + H+ + Phosphate  (cytosol)
   Genes: WP_020670528.1

91. Nucleoside triphosphate pyrophosphorylase (gtp), EC 3.6.1.8
   GTP + H2O => GMP + H+ + Diphosphate  (cytosol)
   Genes: WP_020670325.1

92. Nucleoside triphosphate pyrophosphorylase (atp), EC 3.6.1.8
   ATP + H2O => AMP + H+ + Diphosphate  (cytosol)
   Genes: WP_020670325.1

93. Nucleoside triphosphate tripolyhydrolase
   GTP + H2O => Guanosine + Inorganic triphosphate  (cytosol)
   Genes: WP_020666187.1

94. Ribonucleoside-diphosphate reductase (ADP), EC 1.17.4.1
   ADP + Reduced thioredoxin => DADP + H2O + Oxidized thioredoxin  (cytosol)
   Genes: WP_020671661.1 or WP_020671935.1 or WP_020674116.1 or (WP_020672768.1 and WP_020672769.1)

95. Deoxyadenylate kinase, EC 2.7.4.3
   ATP + DAMP <=> ADP + DADP  (cytosol)
   Genes: WP_020669095.1

96. Nucleoside-diphosphate kinase (ATP:dADP), EC 2.7.4.6
   ATP + DADP <=> ADP + DATP  (cytosol)
   Genes: WP_020666300.1

97. DATP amine hydrolysis (spontaneous)
   DATP + H+ + H2O => DITP + Ammonium  (cytosol)
   Genes: none (spontaneous)

98. Nucleoside triphosphate pyrophosphorylase (ditp), EC 3.6.1.66
   DITP + H2O => DIMP + H+ + Diphosphate  (cytosol)
   Genes: WP_020670759.1

99. 5'-nucleotidase (dIMP)
   DIMP + H2O => Deoxyinosine + Phosphate  (cytosol)
   Genes: WP_020666984.1

100. Nucleoside triphosphate pyrophosphorylase (datp), EC 3.6.1.19
   DATP + H2O => DAMP + H+ + Diphosphate  (cytosol)
   Genes: WP_020670325.1

101. 5'-nucleotidase (dAMP), EC 3.1.3.89
   DAMP + H2O => Deoxyadenosine + Phosphate  (cytosol)
   Genes: WP_020666984.1

102. Deoxyadenosine deaminase, EC 3.5.4.4
   Deoxyadenosine + H+ + H2O => Deoxyinosine + Ammonium  (cytosol)
   Genes: WP_020665995.1 or WP_020672881.1 or WP_020674359.1

103. Ribonucleoside-diphosphate reductase (GDP), EC 1.17.4.1
   GDP + Reduced thioredoxin => DGDP + H2O + Oxidized thioredoxin  (cytosol)
   Genes: WP_020671661.1 or WP_020671935.1 or WP_020674116.1 or (WP_020672768.1 and WP_020672769.1)

104. Deoxyguanylate kinase (dGMP:ATP), EC 2.7.4.8
   ATP + DGMP <=> ADP + DGDP  (cytosol)
   Genes: WP_026361296.1

105. Nucleoside-diphosphate kinase (ATP:dGDP), EC 2.7.4.6
   ATP + DGDP <=> ADP + DGTP  (cytosol)
   Genes: WP_020666300.1

106. Nucleoside triphosphate pyrophosphorylase (dgtp), EC 3.6.1.19
   DGTP + H2O => DGMP + H+ + Diphosphate  (cytosol)
   Genes: WP_020670325.1

107. 5'-nucleotidase (dGMP), EC 3.1.3.89
   DGMP + H2O => Deoxyguanosine + Phosphate  (cytosol)
   Genes: WP_020666984.1

108. Nucleoside triphosphate tripolyhydrolase, EC 3.1.5.1
   DGTP + H2O => Deoxyguanosine + Inorganic triphosphate  (cytosol)
   Genes: WP_020666187.1

109. Ribonucleoside-diphosphate reductase (UDP), EC 1.17.4.1
   Reduced thioredoxin + UDP => DUDP + H2O + Oxidized thioredoxin  (cytosol)
   Genes: WP_020671661.1 or WP_020671935.1 or WP_020674116.1 or (WP_020672768.1 and WP_020672769.1)

Genes: WP_020665995.1, WP_020668237.1, WP_020672881.1, WP_020674359.1, WP_026360387.1, WP_020669245.1, WP_020670967.1, WP_020671156.1, WP_020673238.1, WP_026360514.1, WP_020671466.1, WP_020670480.1, WP_020671501.1, WP_020672053.1, WP_020672086.1, WP_026360527.1, WP_020672603.1, WP_020669967.1, WP_020670396.1, WP_020667935.1, WP_020668728.1, WP_020672788.1, WP_020668240.1, WP_020669310.1, WP_020672067.1, WP_020669095.1, WP_020669262.1, WP_026361296.1, WP_020667331.1, WP_020669083.1, WP_020670147.1, WP_020670778.1, WP_020671969.1, WP_020674280.1, WP_020674281.1, WP_026360400.1, WP_026361147.1, WP_084628457.1, WP_020669720.1, WP_026360838.1, WP_020673458.1, WP_026359929.1, WP_020671871.1, WP_026361283.1, WP_020671215.1, WP_020669694.1, WP_020666698.1, WP_020671214.1, WP_020669734.1, WP_020671049.1, WP_020666300.1, WP_026360288.1, WP_084628215.1, WP_020666984.1, WP_020669805.1, WP_020669255.1, WP_020670528.1, WP_020670325.1, WP_020670759.1, WP_020666187.1, WP_020671409.1, WP_020672750.1, WP_020668197.1, WP_020671661.1, WP_020671935.1, WP_020674116.1, WP_020672768.1, WP_020672769.1, WP_051116305.1, WP_020665901.1, WP_020671366.1, WP_026360995.1, WP_020668214.1, WP_026361294.1, WP_020674049.1

Subsystem: Nucleotide Salvage Pathway